# Protein homeostasis > ubiquitin-proteasome system > ubiquitin-fold protein deconjugation > SUMO deconjugation > protease (ELS)

Organism: Cardamine hirsuta
Source: MapMan bin assignment (PLAZA 5.0)

Genes assigned to this bin (3):
- CARHR081520
- CARHR180480
- CARHR290400

Identifier: 19.2.3.2.1
Parent bin: Protein homeostasis > ubiquitin-proteasome system > ubiquitin-fold protein deconjugation > SUMO deconjugation
